One subsystem of Roseitalea-porphyridii (paromita98/RECONSTRUCTION-OF-GENOME-SCALE-METABOLIC-MODEL), a genome-scale metabolic model of Roseitalea porphyridii: 7 reactions.

1. Retinyl-palmitate palmitohydrolase, EC 3.1.1.1
   H2O + Retinol palmitate <=> H+ + Palmitate + Retinol  (cytosol)
   KEGG R02368; MetaNetX MNXR107469

2. cocaine benzoylhydrolase, EC 3.1.1.1
   H2O + Cocaine <=> H+ + Benzoate + Methyl ecgonine  (cytosol)
   KEGG R06728; MetaNetX MNXR110488

3. Lidocaine amidohydrolase, EC 3.1.1.1
   H2O + Lidocaine <=> H+ + 2,6-DMA + N,N-Diethylglycine  (cytosol)
   KEGG R08300; MetaNetX MNXR101066

4. Monoethylglycinexylidide amidohydrolase, EC 3.1.1.1
   H2O + Monoethylglycinexylidide <=> H+ + 2,6-DMA + N-Ethylglycine  (cytosol)
   KEGG R08295; MetaNetX MNXR101454

5. capecitabine hydrolase, EC 3.1.1.1
   H2O + Capecitabine => CO2 + 5'-Deoxy-5-fluorocytidine + 1-Pentanol  (cytosol)
   KEGG R08220; MetaNetX MNXR111784

6. rxn12028, EC 3.1.1.1
   H2O + Irinotecan <=> H+ + SN-38 + 1,4'-Bipiperidine-1'-carboxylic acid  (cytosol)
   KEGG R08255; MetaNetX MNXR111810

7. rxn12030, EC 3.1.1.1
   H2O + NPC <=> H+ + SN-38 + 4-Amino-1-piperidinecarboxylic acid  (cytosol)
   KEGG R08258; MetaNetX MNXR111813

Subsystem: methylsalicylate degradation